# Prkag1
Organism: Rattus norvegicus (translated from human by orthology)
Evidence: text mining, prediction, high-throughput screens or automatic expansion of pathway diagrams; not curated as such by hand
Identifier: A0A0G2K913

Text-mined or predicted regulation:
1. Transcription factors without a cited paper, each regulates transcription of Prkag1: A0A8I5ZMQ8 [PAZAR, DoRothEA confidence D]; Sp4 [ReMap, DoRothEA confidence D]